Streptomyces sp. DSM 41987
==========================

Carbohydrate-active enzymes of this genome, by CAZy family (locus or protein name [GenBank protein]).
Taxonomy ID: 3418993
Lineage: cellular organisms; Bacteria; Bacillati; Actinomycetota; Actinomycetes; Kitasatosporales; Streptomycetaceae; Streptomyces; unclassified Streptomyces
Glycoside Hydrolases (GH) in 156 proteins; GlycosylTransferases (GT) in 59 proteins; Polysaccharide Lyases (PL) in 7 proteins; Carbohydrate Esterases (CE) in 13 proteins; Auxiliary Activitys (AA) in 2 proteins; Carbohydrate-Binding Modules (CBM) in 101 proteins

GH1
  ACQFX6_15260 [XTB97992.1]
  ACQFX6_34240 [XTC01415.1]
  ACQFX6_34540 [XTC01469.1]
  ACQFX6_30285 [XTC02854.1]
GH2
  ACQFX6_05050 [XTB96125.1]
  ACQFX6_31465 [XTC00924.1]
  ACQFX6_32300 [XTC01074.1]
GH2+CBM42
  ACQFX6_34340 [XTC01434.1]
GH3
  ACQFX6_32070 [XTC01032.1]
  ACQFX6_35300 [XTC01614.1]
  ACQFX6_13730 [XTB97719.1]
  ACQFX6_08345 (fragment) [XTB96732.1]
  ACQFX6_26060 [XTB99948.1]
  ACQFX6_07035 [XTB96496.1]
  ACQFX6_15115 [XTB97967.1]
GH3+CBM6
  ACQFX6_03460 [XTB95838.1]
  ACQFX6_02955 [XTB95743.1]
GH4
  ACQFX6_14890 [XTB97924.1]
  ACQFX6_14230 [XTB97806.1]
GH5
  ACQFX6_15010 [XTB97947.1]
  ACQFX6_07810 [XTB96635.1]
  ACQFX6_14235 (fragment) [XTB97807.1]
GH5+CBM2
  ACQFX6_34350 [XTC02894.1]
GH6
  ACQFX6_34345 [XTC01435.1]
GH9
  ACQFX6_13900 [XTB97743.1]
  ACQFX6_36305 [XTC01802.1]
GH12
  ACQFX6_02990 [XTB95750.1]
GH12+CBM13
  ACQFX6_00530 [XTB95312.1]
GH13
  ACQFX6_12815 [XTB97554.1]
  ACQFX6_27130 [XTC00144.1]
  ACQFX6_29755 (TreY) [XTC00619.1]
  ACQFX6_12890 [XTB97568.1]
  ACQFX6_37855 [XTC02077.1]
  ACQFX6_27125 (TreS) [XTC00143.1]
GH13+CBM20
  ACQFX6_08390 [XTB96740.1]
GH13+CBM41+CBM41+CBM48+GH13
  ACQFX6_12795 (PulA) [XTB97550.1]
GH15
  ACQFX6_10730 [XTB97170.1]
  ACQFX6_00595 [XTB95323.1]
  ACQFX6_11050 [XTB97225.1]
  ACQFX6_31540 [XTC00937.1]
  ACQFX6_36770 [XTC01887.1]
GH16
  ACQFX6_04135 [XTB95955.1]
  ACQFX6_04235 [XTC02557.1]
GH16+CBM13
  ACQFX6_37145 [XTC01954.1]
GH16+CBM56
  ACQFX6_06655 [XTB96425.1]
GH18
  ACQFX6_36585 [XTC01858.1]
  ACQFX6_08930 [XTB96840.1]
  ACQFX6_27090 [XTC00136.1]
  ACQFX6_25220 [XTB99797.1]
GH18+CBM13
  ACQFX6_05060 [XTB96126.1]
GH18+CBM16
  ACQFX6_05105 [XTB96135.1]
GH18+CBM35
  ACQFX6_39735 [XTC02398.1]
GH18+CBM5
  ACQFX6_08740 [XTB96802.1]
  ACQFX6_03745 [XTB95889.1]
  ACQFX6_15405 [XTB98018.1]
GH20
  ACQFX6_15205 [XTB97983.1]
  ACQFX6_30010 [XTC00666.1]
  ACQFX6_15880 [XTB98103.1]
  ACQFX6_24280 [XTB99624.1]
GH20+CBM13
  ACQFX6_38820 [XTC02237.1]
GH20+CBM32
  ACQFX6_27965 [XTC00292.1]
GH23
  ACQFX6_21885 [XTB99187.1]
GH25
  ACQFX6_26245 [XTB99983.1]
GH27+CBM13
  ACQFX6_32275 [XTC01069.1]
  ACQFX6_36575 [XTC01856.1]
GH27+CBM35
  ACQFX6_36255 [XTC01794.1]
  ACQFX6_30075 [XTC00676.1]
GH27+CBM51+CBM51
  ACQFX6_05170 [XTB96146.1]
GH28
  ACQFX6_32295 [XTC01073.1]
GH29
  ACQFX6_05575 [XTB96219.1]
  ACQFX6_39515 [XTC02358.1]
GH29+CBM32+CBM35
  ACQFX6_35360 [XTC01625.1]
GH30+CBM13
  ACQFX6_34580 [XTC01477.1]
  ACQFX6_32095 [XTC01037.1]
GH30+CBM32
  ACQFX6_32110 [XTC01040.1]
GH31
  ACQFX6_02950 [XTB95742.1]
  ACQFX6_07190 [XTB96523.1]
GH31+CBM51
  ACQFX6_10105 [XTB97056.1]
GH35
  ACQFX6_40115 [XTC02455.1]
  ACQFX6_27630 [XTC00235.1]
  ACQFX6_32025 [XTC01026.1]
GH36
  ACQFX6_36245 [XTC01792.1]
  ACQFX6_31340 [XTC00902.1]
GH38
  ACQFX6_29940 [XTC00653.1]
  ACQFX6_07800 [XTB96633.1]
GH42
  ACQFX6_02980 [XTB95748.1]
GH46
  ACQFX6_35250 [XTC01605.1]
  ACQFX6_38325 [XTC02943.1]
GH51
  ACQFX6_03060 [XTB95763.1]
GH55
  ACQFX6_39200 [XTC02307.1]
GH59+CBM13
  ACQFX6_35405 [XTC01633.1]
  ACQFX6_38180 [XTC02126.1]
  ACQFX6_32345 [XTC01083.1]
GH64
  ACQFX6_36085 [XTC02910.1]
  ACQFX6_34220 (fragment) [XTC01411.1]
GH65
  ACQFX6_38520 [XTC02184.1]
GH74
  ACQFX6_02975 [XTB95747.1]
GH75+CBM35
  ACQFX6_39740 [XTC02399.1]
GH76
  ACQFX6_36120 [XTC02911.1]
GH77
  ACQFX6_14845 (MalQ) [XTB97915.1]
GH85
  ACQFX6_07805 [XTB96634.1]
GH87
  ACQFX6_21315 [XTB99083.1]
GH87+CBM32+CBM32
  ACQFX6_08575 [XTB96774.1]
GH89+CBM13
  ACQFX6_01225 [XTB95432.1]
GH92
  ACQFX6_36355 [XTC01812.1]
GH92+CBM32+CBM32
  ACQFX6_04805 [XTB96078.1]
GH95
  ACQFX6_02985 [XTB95749.1]
GH101
  ACQFX6_11770 [XTB97359.1]
GH105
  ACQFX6_32280 (fragment) [XTC01070.1]
  ACQFX6_35350 [XTC01623.1]
GH114
  ACQFX6_18890 [XTB98650.1]
GH128
  ACQFX6_04745 [XTB96068.1]
GH135
  ACQFX6_18885 [XTB98649.1]
GH136
  ACQFX6_34965 [XTC01550.1]
GH141
  ACQFX6_29790 [XTC00624.1]
GH154
  ACQFX6_31470 [XTC00925.1]
GH176
  ACQFX6_28865 [XTC00453.1]
GH178
  ACQFX6_13330 [XTB97648.1]
GH184
  ACQFX6_25475 [XTB99844.1]
GH195+CBM32
  ACQFX6_34265 [XTC01419.1]
GHnc
  ACQFX6_11665 [XTB97342.1]
  ACQFX6_38075 [XTC02110.1]
  ACQFX6_33220 [XTC01231.1]
  ACQFX6_10880 [XTB97192.1]
  ACQFX6_25700 [XTB99886.1]
  ACQFX6_16805 [XTB98271.1]
  ACQFX6_02805 [XTB95716.1]
  ACQFX6_25000 [XTB99757.1]
  ACQFX6_10625 [XTB97151.1]
GHnc+CBM50
  ACQFX6_35255 [XTC01606.1]
  ACQFX6_10620 [XTB97150.1]
  ACQFX6_16535 [XTB98221.1]
GT1
  ACQFX6_02210 [XTB95611.1]
  ACQFX6_34900 (fragment) [XTC02901.1]
  ACQFX6_05000 [XTB96116.1]
GT2
  ACQFX6_39350 [XTC02328.1]
  ACQFX6_29490 [XTC00572.1]
  ACQFX6_24335 [XTB99635.1]
  ACQFX6_08690 [XTB96794.1]
  ACQFX6_19750 [XTB98801.1]
  ACQFX6_16010 [XTB98126.1]
  ACQFX6_30700 [XTC00789.1]
  ACQFX6_16275 [XTB98174.1]
  ACQFX6_14535 [XTB97862.1]
  ACQFX6_04130 [XTC02556.1]
  ACQFX6_16590 [XTB98232.1]
  ACQFX6_16020 [XTB98128.1]
  ACQFX6_14540 [XTB97863.1]
  ACQFX6_33810 [XTC01340.1]
  ACQFX6_31555 [XTC00940.1]
  ACQFX6_36755 [XTC01884.1]
  ACQFX6_17850 [XTB98456.1]
  ACQFX6_07740 [XTB96622.1]
  ACQFX6_17855 [XTB98457.1]
  ACQFX6_08865 [XTB96827.1]
GT4
  ACQFX6_07315 [XTB96546.1]
  ACQFX6_21260 [XTB99072.1]
  ACQFX6_12350 [XTB97468.1]
  ACQFX6_07310 [XTB96545.1]
  ACQFX6_09265 [XTB96904.1]
  ACQFX6_33775 [XTC01334.1]
  ACQFX6_18860 [XTB98644.1]
  ACQFX6_04910 (GlgA) [XTB96098.1]
  ACQFX6_10735 [XTB97171.1]
  ACQFX6_07745 (fragment) [XTB96623.1]
  ACQFX6_22190 (MshA) [XTB99244.1]
  ACQFX6_13070 [XTB97601.1]
  ACQFX6_21235 [XTB99067.1]
  ACQFX6_33735 [XTC01326.1]
  ACQFX6_10590 [XTB97145.1]
  ACQFX6_13090 [XTB97605.1]
  ACQFX6_13340 [XTB97650.1]
  ACQFX6_25685 [XTB99883.1]
GT20
  ACQFX6_18285 [XTB98540.1]
GT28
  ACQFX6_12090 (MurG) [XTB97420.1]
  ACQFX6_27000 [XTC00122.1]
GT35
  ACQFX6_27170 (GlgP) [XTC00152.1]
GT39
  ACQFX6_16835 [XTC02692.1]
GT51
  ACQFX6_20365 [XTB98911.1]
  ACQFX6_19190 [XTB98699.1]
  ACQFX6_15615 [XTB98056.1]
GT81
  ACQFX6_18280 [XTB98539.1]
GT87
  ACQFX6_18200 [XTB98523.1]
  ACQFX6_14430 [XTB97844.1]
GT119
  ACQFX6_12095 (FtsW) [XTB97421.1]
  ACQFX6_14595 (RodA) [XTB97874.1]
  ACQFX6_20620 [XTB98959.1]
  ACQFX6_26335 [XTB99999.1]
GTnc
  ACQFX6_31265 [XTC02866.1]
  ACQFX6_16210 [XTB98162.1]
PL1
  ACQFX6_03100 [XTB95771.1]
  ACQFX6_03015 [XTB95755.1]
PL6
  ACQFX6_39525 [XTC02360.1]
  ACQFX6_39520 [XTC02359.1]
PL7
  ACQFX6_03325 [XTB95813.1]
PL8
  ACQFX6_27635 [XTC00236.1]
PL38
  ACQFX6_08860 [XTB96826.1]
CE1
  ACQFX6_04270 [XTB95978.1]
CE3
  ACQFX6_36115 [XTC01768.1]
CE4
  ACQFX6_26325 [XTB99997.1]
  ACQFX6_22770 [XTB99348.1]
  ACQFX6_00155 [XTB95247.1]
  ACQFX6_10545 [XTB97136.1]
  ACQFX6_36775 [XTC01888.1]
  ACQFX6_22775 [XTB99349.1]
CE4+GT2
  ACQFX6_39880 [XTC02421.1]
CE9
  ACQFX6_18315 (NagA) [XTB98546.1]
CE14
  ACQFX6_25410 (MshB) [XTB99833.1]
  ACQFX6_24785 (McA) [XTB99717.1]
  ACQFX6_33200 [XTC01227.1]
AA10
  ACQFX6_10485 [XTB97124.1]
  ACQFX6_10935 [XTB97202.1]
CBM2+GH18
  ACQFX6_26770 [XTC00080.1]
  ACQFX6_07180 [XTB96521.1]
  ACQFX6_15265 [XTB97993.1]
CBM2+GH6
  ACQFX6_16940 [XTB98297.1]
CBM3+GHnc
  ACQFX6_30005 [XTC02850.1]
CBM5
  ACQFX6_03970 [XTB95926.1]
CBM5+CBM12+GH19
  ACQFX6_04290 (fragment) [XTC02558.1]
CBM6+CBM6
  ACQFX6_35585 [XTC01667.1]
CBM6+CBM6+CBM6
  ACQFX6_35590 [XTC01668.1]
CBM12
  ACQFX6_04030 [XTB95938.1]
CBM13
  ACQFX6_25075 [XTB99771.1]
  ACQFX6_00380 [XTB95288.1]
  ACQFX6_02935 [XTB95739.1]
  ACQFX6_33105 [XTC01211.1]
  ACQFX6_33120 [XTC01214.1]
  ACQFX6_39210 [XTC02309.1]
  ACQFX6_40120 [XTC02456.1]
  ACQFX6_05330 [XTB96174.1]
  ACQFX6_01710 [XTB95523.1]
  ACQFX6_37140 [XTC01953.1]
  ACQFX6_36180 [XTC01779.1]
  ACQFX6_01620 [XTB95505.1]
  ACQFX6_06315 [XTB96359.1]
  ACQFX6_00350 [XTB95282.1]
  ACQFX6_04005 [XTB95933.1]
  ACQFX6_32290 [XTC01072.1]
  ACQFX6_03330 [XTB95814.1]
  ACQFX6_01645 [XTB95510.1]
  ACQFX6_33690 (fragment) [XTC01318.1]
CBM13+CBM32
  ACQFX6_05310 [XTB96171.1]
CBM16+GH18
  ACQFX6_26295 [XTC02803.1]
  ACQFX6_24900 [XTB99738.1]
CBM32
  ACQFX6_04415 [XTB96003.1]
  ACQFX6_14855 [XTB97917.1]
  ACQFX6_34600 [XTC01481.1]
  ACQFX6_32015 [XTC01024.1]
  ACQFX6_06780 [XTB96448.1]
CBM32+CBM32+CBM32+GH16
  ACQFX6_34385 [XTC01442.1]
CBM32+CBM32+CBM32+GH3
  ACQFX6_03790 [XTB95898.1]
CBM32+CBM32+CBM32+GH87
  ACQFX6_34260 [XTC02893.1]
CBM32+CBM32+GH16+GH158+CBM32
  ACQFX6_32010 [XTC01023.1]
CBM32+CBM32+GH55
  ACQFX6_34405 [XTC01446.1]
  ACQFX6_32000 [XTC01021.1]
CBM32+GH3
  ACQFX6_06825 [XTB96457.1]
CBM35
  ACQFX6_39730 [XTC02397.1]
  ACQFX6_18325 [XTB98548.1]
CBM35+GH28
  ACQFX6_35355 [XTC01624.1]
CBM35+GH8
  ACQFX6_35365 [XTC01626.1]
CBM40
  ACQFX6_13060 [XTB97599.1]
CBM48+GH13
  ACQFX6_27115 (GlgB) [XTC00141.1]
  ACQFX6_27205 (GlgX) [XTC00158.1]
  ACQFX6_29760 (GlgX) [XTC00620.1]
  ACQFX6_29710 (TreZ) [XTC00610.1]
CBM50
  ACQFX6_08635 [XTB96785.1]
  ACQFX6_16540 [XTB98222.1]
CBM56+GH55
  ACQFX6_36550 [XTC01851.1]
CBM67+CBM67+GH78
  ACQFX6_37895 [XTC02084.1]
CBMnc
  ACQFX6_31595 [XTC00947.1]
  ACQFX6_21780 [XTB99171.1]